MapMan bin: Protein homeostasis > proteolysis > aspartic-type peptidase activities
Species: Cardamine hirsuta
Database: MapMan bin assignment (PLAZA 5.0)
Identifier: 19.4.3
Parent bin: Protein homeostasis > proteolysis
Child terms with annotated genes: Protein homeostasis > proteolysis > aspartic-type peptidase activities > A1-class protease (Pepsin) (71)

Protein homeostasis > proteolysis > aspartic-type peptidase activities > A1-class protease (Pepsin) (71):
- CARHR001150
- CARHR002340
- CARHR005370
- CARHR008040
- CARHR009730
- CARHR012240
- CARHR025950
- CARHR030970
- CARHR035120
- CARHR035820
- CARHR039090
- CARHR049830
- CARHR052840
- CARHR055370
- CARHR055380
- CARHR055390
- CARHR056850
- CARHR071000
- CARHR073490
- CARHR076750
- CARHR087220
- CARHR093850
- CARHR095550
- CARHR108130
- CARHR121140
- CARHR129820
- CARHR129830
- CARHR130960
- CARHR134550
- CARHR138040
- CARHR145530
- CARHR159120
- CARHR160920
- CARHR160930
- CARHR160940
- CARHR160950
- CARHR162270
- CARHR164310
- CARHR165600
- CARHR169500
- CARHR172150
- CARHR177450
- CARHR180880
- CARHR183710
- CARHR183730
- CARHR183740
- CARHR184620
- CARHR188640
- CARHR190720
- CARHR193830
- CARHR193840
- CARHR193850
- CARHR193860
- CARHR193880
- CARHR193890
- CARHR202530
- CARHR202540
- CARHR202550
- CARHR203210
- CARHR206120
- CARHR211170
- CARHR215360
- CARHR216480
- CARHR223040
- CARHR238750
- CARHR238760
- CARHR241570
- CARHR244270
- CARHR253050
- CARHR288560
- CARHR292270
